# Carbon fixation in photosynthetic organisms - Burkholderia latens
KEGG pathway blat00710
Organism: Burkholderia latens (Prokaryotes > Bacteria > Betaproteobacteria > Burkholderia)
Derived from the reference map by orthology, which does not show that the pathway is active here.
Class: Metabolism > Energy metabolism

## CAM (Crassulacean acid metabolism), dark (module M00168, complete in this genome)
Step 1: Phosphoenolpyruvate + CO2 => Oxaloacetate. Orthophosphate + Oxaloacetate <=> H2O + Phosphoenolpyruvate + CO2 (R00345, EC 4.1.1.31). Catalysed by phosphoenolpyruvate carboxylase: WK25_11745.
Step 2: Oxaloacetate => (S)-Malate. (S)-Malate + NAD+ <=> Oxaloacetate + NADH + H+ (R00342, EC 1.1.1.37). Catalysed by malate dehydrogenase: WK25_22255.

## Reductive pentose phosphate cycle (Calvin cycle) (module M00165, partly present)
Step 1: CO2 + D-Ribulose 1,5-bisphosphate => 3-Phospho-D-glycerate. Reaction R00024. No gene is listed for this step.
Step 2: 3-Phospho-D-glycerate => 3-Phospho-D-glyceroyl phosphate. ATP + 3-Phospho-D-glycerate <=> ADP + 3-Phospho-D-glyceroyl phosphate (R01512, EC 2.7.2.3). Catalysed by phosphoglycerate kinase: WK25_12745.
Step 3: 3-Phospho-D-glyceroyl phosphate => D-Glyceraldehyde 3-phosphate. D-Glyceraldehyde 3-phosphate + Orthophosphate + NAD+ <=> 3-Phospho-D-glyceroyl phosphate + NADH + H+ (R01061, EC 1.2.1.12). Catalysed by glyceraldehyde 3-phosphate dehydrogenase (phosphorylating): gapA (WK25_03085).
Step 4: D-Glyceraldehyde 3-phosphate <=> Glycerone phosphate (R01015, EC 5.3.1.1). Catalysed by triosephosphate isomerase (TIM): WK25_10980.
Step 5: D-Glyceraldehyde 3-phosphate + Glycerone phosphate => D-Fructose 1,6-bisphosphate. D-Fructose 1,6-bisphosphate <=> Glycerone phosphate + D-Glyceraldehyde 3-phosphate (R01068, EC 4.1.2.13). Catalysed by fructose-bisphosphate aldolase, class II: WK25_12735.
Step 6: D-Fructose 1,6-bisphosphate => D-Fructose 6-phosphate. D-Fructose 1,6-bisphosphate + H2O <=> D-Fructose 6-phosphate + Orthophosphate (R00762, EC 3.1.3.11). Catalysed by fructose-1,6-bisphosphatase I: WK25_04775.
Step 7: D-Fructose 6-phosphate + D-Glyceraldehyde 3-phosphate <=> D-Erythrose 4-phosphate + D-Xylulose 5-phosphate (R01067, EC 2.2.1.1). Catalysed by transketolase: WK25_03080, WK25_27220, WK25_27225.
Step 8: D-Erythrose 4-phosphate + Glycerone phosphate => Sedoheptulose 1,7-bisphosphate. Sedoheptulose 1,7-bisphosphate <=> Glycerone phosphate + D-Erythrose 4-phosphate (R01829, EC 4.1.2.13). Catalysed by fructose-bisphosphate aldolase, class II: WK25_12735.
Step 9: From the product of step 7: D-Erythrose 4-phosphate + D-Fructose 6-phosphate => Sedoheptulose 7-phosphate + D-Glyceraldehyde 3-phosphate. Sedoheptulose 7-phosphate + D-Glyceraldehyde 3-phosphate <=> D-Erythrose 4-phosphate + D-Fructose 6-phosphate (R08575, EC 2.2.1.2). Catalysed by transaldolase: WK25_11420.
Step 10: From the product of step 8: Sedoheptulose 1,7-bisphosphate => Sedoheptulose 7-phosphate. Reaction R01845. No gene is listed for this step.
Step 11: Sedoheptulose 7-phosphate + D-Glyceraldehyde 3-phosphate <=> D-Ribose 5-phosphate + D-Xylulose 5-phosphate (R01641, EC 2.2.1.1). Catalysed by transketolase: WK25_03080, WK25_27220, WK25_27225.
Step 12: D-Ribose 5-phosphate <=> D-Ribulose 5-phosphate (R01056, EC 5.3.1.6). Catalysed by ribose 5-phosphate isomerase A: WK25_07665.
Step 13: From the product of step 11: D-Xylulose 5-phosphate => D-Ribulose 5-phosphate. D-Ribulose 5-phosphate <=> D-Xylulose 5-phosphate (R01529, EC 5.1.3.1). Catalysed by ribulose-phosphate 3-epimerase: WK25_00110.
Step 14: D-Ribulose 5-phosphate => D-Ribulose 1,5-bisphosphate. Reaction R01523. No gene is listed for this step.

## Further reactions
  (S)-Malate <=> Pyruvate + CO2. (S)-Malate + NADP+ <=> Pyruvate + CO2 + NADPH + H+ (R00216, EC 1.1.1.40). Catalysed by malate dehydrogenase (oxaloacetate-decarboxylating)(NADP+): WK25_01150, WK25_03045, WK25_27465.

## Modules complete in this genome
  CAM (Crassulacean acid metabolism), dark (M00168)
